MapMan bin: DNA damage response > nucleotide excision repair (NER) > transcription-coupled nucleotide excision repair (TC-NER)
Species: Solanum lycopersicum
Database: MapMan bin assignment (MapMan store resource 539)
Identifier: 14.6.2
Parent bin: DNA damage response > nucleotide excision repair (NER)
Child terms with annotated genes: DNA damage response > nucleotide excision repair (NER) > transcription-coupled nucleotide excision repair (TC-NER) > DNA repair protein (CSA) (1); DNA damage response > nucleotide excision repair (NER) > transcription-coupled nucleotide excision repair (TC-NER) > DNA repair protein (CSB/ERCC6) (1); DNA damage response > nucleotide excision repair (NER) > transcription-coupled nucleotide excision repair (TC-NER) > deubiquitinase (UBP12-13) (5); DNA damage response > nucleotide excision repair (NER) > transcription-coupled nucleotide excision repair (TC-NER) > DNA repair factor (UVSSA) (1)

DNA damage response > nucleotide excision repair (NER) > transcription-coupled nucleotide excision repair (TC-NER) > DNA repair protein (CSA) (1):
- LOC101255378 (WD repeat-containing protein ATCSA-1)

DNA damage response > nucleotide excision repair (NER) > transcription-coupled nucleotide excision repair (TC-NER) > DNA repair protein (CSB/ERCC6) (1):
- LOC101252814 (protein CHROMATIN REMODELING 8)

DNA damage response > nucleotide excision repair (NER) > transcription-coupled nucleotide excision repair (TC-NER) > deubiquitinase (UBP12-13) (5):
LOC101248777 LOC101255649 LOC101257631 LOC101266987 Solyc06g073820

DNA damage response > nucleotide excision repair (NER) > transcription-coupled nucleotide excision repair (TC-NER) > DNA repair factor (UVSSA) (1):
- LOC101254133 (UV-stimulated scaffold protein A homolog)
